Transferases: glycosyltransferases (EC 2.4) in the metabolic network rhea_CAUVC of Caulobacter vibrioides (strain ATCC 19089 / CIP 103742 / CB 15) (Caulobacter crescentus)

- ATP phosphoribosyltransferase: diphosphate + 1-(5-phospho-beta-D-ribosyl)-ATP <=> 5-phospho-alpha-D-ribose 1-diphosphate + ATP [generic compartment 1]. Genes: CC_3511. EC 2.4.2.17
- peptidoglycan glycosyltransferase: [GlcNAc-(1->4)-Mur2Ac(oyl-L-Ala-gamma-D-Glu-L-Lys-D-Ala-D-Ala)](n)-di-trans,octa-cis-undecaprenyl diphosphate + beta-D-GlcNAc-(1->4)-Mur2Ac(oyl-L-Ala-gamma-D-Glu-L-Lys-D-Ala-D-Ala)-di-trans,octa-cis-undecaprenyl diphosphate <=> [GlcNAc-(1->4)-Mur2Ac(oyl-L-Ala-gamma-D-Glu-L-Lys-D-Ala-D-Ala)](n+1)-di-trans,octa-cis-undecaprenyl diphosphate + di-trans,octa-cis-undecaprenyl diphosphate [generic compartment 1]. Genes: CC_0325. EC 2.4.99.28
- tRNA-guanosine(34) preQ1 transglycosylase: guanosine(34) in tRNA + 7-aminomethyl-7-carbaguanine <=> 7-aminomethyl-7-carbaguanosine(34) in tRNA + guanine [generic compartment 1]. Genes: CC_1588. EC 2.4.2.29
- S-adenosylmethionine:tRNA ribosyltransferase-isomerase: 7-aminomethyl-7-carbaguanosine(34) in tRNA + S-adenosyl-L-methionine <=> epoxyqueuosine(34) in tRNA + adenine + L-methionine [generic compartment 1]. Genes: CC_1587. EC 2.4.99.17
- orotate phosphoribosyltransferase: orotidine 5'-phosphate + diphosphate <=> 5-phospho-alpha-D-ribose 1-diphosphate + orotate [generic compartment 1]. Genes: CC_1555. EC 2.4.2.10
- anthranilate phosphoribosyltransferase: diphosphate + N-(5-phospho-beta-D-ribosyl)anthranilate <=> 5-phospho-alpha-D-ribose 1-diphosphate + anthranilate [generic compartment 1]. Genes: CC_1898. EC 2.4.2.18
- undecaprenyldiphospho-muramoylpentapeptide beta-N-acetylglucosaminyltransferase: UDP + di-trans,octa-cis-undecaprenyl diphospho-[N-acetyl-alpha-D-glucosaminyl-(1->4)]-N-acetyl-alpha-D-muramoyl-L-alanyl-D-glutamyl-meso-2,6-diaminopimeloyl-D-alanyl-D-alanine + H(+) <=> UDP-N-acetyl-alpha-D-glucosamine + di-trans,octa-cis-undecaprenyl diphospho-N-acetyl-alpha-D-muramoyl-L-alanyl-D-glutamyl-meso-2,6-diaminopimeloyl-D-alanyl-D-alanine [generic compartment 1]. Genes: CC_2551. EC 2.4.1.227
- uracil phosphoribosyltransferase: diphosphate + UMP <=> 5-phospho-alpha-D-ribose 1-diphosphate + uracil [generic compartment 1]. Genes: CC_2268. EC 2.4.2.9
